Organism: Micromonas commoda
Source: MapMan bin assignment (PLAZA 5.0)

Genes assigned to this bin (1):
- MCO12G389

MapMan bin: Protein biosynthesis > ribosome biogenesis > rRNA biosynthesis > rRNA processing factor (RRP1)
Identifier: 17.1.1.5
Parent bin: Protein biosynthesis > ribosome biogenesis > rRNA biosynthesis
